Organism: Oryza sativa Japonica Group
Source: MapMan bin assignment (MapMan store resource 541)

Genes assigned to this bin (1):
- LOC4338189 (WPP domain-interacting tail-anchored protein 1)

MapMan bin: Cytoskeleton organisation > nuclear dynamics > nuclear movement > myosin-SUN-WIP adaptor (WIT)
Identifier: 20.4.2.2
Parent bin: Cytoskeleton organisation > nuclear dynamics > nuclear movement
